GMP biosynthesis in Lachnoanaerobaculum umeaense

Class: Purine metabolism. Proteins placed by automatic annotation (unreviewed entries).

Sub-pathway: GMP from XMP (L-Gln route)
Step 1 of 1: GMP synthase (glutamine-hydrolyzing) (EC 6.3.5.2). Genes: guaA (D4A81_09690, A0A385Q596)
  XMP + L-glutamine + ATP + H2O = GMP + L-glutamate + AMP + diphosphate + 2 H(+) [RHEA:11680]
